UDP-N-acetyl-alpha-D-glucosamine biosynthesis in Paenibacillus herberti

Class: Nucleotide-sugar biosynthesis. Proteins placed by automatic annotation (unreviewed entries).

Sub-pathway: UDP-N-acetyl-alpha-D-glucosamine from N-acetyl-alpha-D-glucosamine 1-phosphate
Step 1 of 1: UDP-N-acetylglucosamine diphosphorylase (EC 2.7.7.23); glucosamine-1-phosphate N-acetyltransferase (EC 2.3.1.157). Genes: glmU (CGZ75_16560, A0A229NXP4)
  N-acetyl-alpha-D-glucosamine 1-phosphate + UTP + H(+) = UDP-N-acetyl-alpha-D-glucosamine + diphosphate [RHEA:13509]
  alpha-D-glucosamine 1-phosphate + acetyl-CoA = N-acetyl-alpha-D-glucosamine 1-phosphate + CoA + H(+) [RHEA:13725]
